Arginine and proline metabolism - Geovibrio thiophilus
KEGG pathway gtl00330
Organism: Geovibrio thiophilus (Prokaryotes > Bacteria > Deferribacterota > Geovibrio)
The steps and any description are KEGG's general ones. This genome's genes are matched to them by orthology.
Class: Metabolism > Amino acid metabolism

[Proline biosynthesis, glutamate => proline (module M00015, complete in this genome)]
1) L-Glutamate => L-Glutamyl 5-phosphate. ATP + L-Glutamate <=> ADP + L-Glutamyl 5-phosphate (R00239, EC 2.7.2.11). Catalysed by glutamate 5-kinase: proB (EP073_09145).
2) L-Glutamyl 5-phosphate => L-Glutamate 5-semialdehyde. L-Glutamate 5-semialdehyde + Orthophosphate + NADP+ <=> L-Glutamyl 5-phosphate + NADPH + H+ (R03313, EC 1.2.1.41). Catalysed by glutamate-5-semialdehyde dehydrogenase: EP073_09140.
3) L-Glutamate 5-semialdehyde <=> (S)-1-Pyrroline-5-carboxylate. L-Glutamate 5-semialdehyde <=> (S)-1-Pyrroline-5-carboxylate + H2O (R03314). Non-enzymatic.
4) (S)-1-Pyrroline-5-carboxylate <=> L-Proline. L-Proline + NADP+ <=> (S)-1-Pyrroline-5-carboxylate + NADPH + H+ (R01251, EC 1.5.1.2). Catalysed by pyrroline-5-carboxylate reductase: proC (EP073_07430).

[Proline degradation, proline => glutamate (module M00970, complete in this genome)]
1) L-Proline => (S)-1-Pyrroline-5-carboxylate. L-Proline + Quinone <=> (S)-1-Pyrroline-5-carboxylate + Hydroquinone (R01253, EC 1.5.5.2). Catalysed by proline dehydrogenase: EP073_08825.
2) (S)-1-Pyrroline-5-carboxylate <=> L-Glutamate 5-semialdehyde. L-Glutamate 5-semialdehyde <=> (S)-1-Pyrroline-5-carboxylate + H2O (R03314). Non-enzymatic.
3) L-Glutamate 5-semialdehyde => L-Glutamate. L-Glutamate 5-semialdehyde + NADP+ + H2O <=> L-Glutamate + NADPH + H+ (R13148, EC 1.2.1.88). Catalysed by 1-pyrroline-5-carboxylate dehydrogenase: pruA (EP073_08830).

[Polyamine biosynthesis, arginine => agmatine => putrescine => spermidine (module M00133, partly present)]
1) L-Arginine => Agmatine. L-Arginine <=> Agmatine + CO2 (R00566, EC 4.1.1.19). Catalysed by arginine decarboxylase: speA (EP073_13650).
2) Agmatine => Putrescine. Agmatine + H2O <=> Putrescine + Urea (R01157, EC 3.5.3.11). Catalysed by agmatinase: speB (EP073_07890).
3) New starting compound: S-Adenosyl-L-methionine => S-Adenosylmethioninamine. Reaction R00178. No gene is listed for this step.
4) S-Adenosylmethioninamine + Putrescine => Spermidine. Reaction R01920. No gene is listed for this step.

[Further reactions]
- (S)-1-Pyrroline-5-carboxylate <=> L-Proline. L-Proline + NAD+ <=> (S)-1-Pyrroline-5-carboxylate + NADH + H+ (R01248, EC 1.5.1.2). Catalysed by pyrroline-5-carboxylate reductase: proC.
- Putrescine => 4-Aminobutyraldehyde. Putrescine + 2-Oxoglutarate <=> 4-Aminobutyraldehyde + L-Glutamate (R01155, EC 2.6.1.82). Catalysed by putrescine aminotransferase: EP073_04260.
- Carboxyspermidine => Spermidine. Carboxyspermidine <=> Spermidine + CO2 (R09081, EC 4.1.1.96). Catalysed by carboxynorspermidine decarboxylase: nspC (EP073_13640).
- N1-[(S)-3-amino-3-carboxypropyl]agmatine => N1-(3-Aminopropyl)agmatine. N1-[(S)-3-amino-3-carboxypropyl]agmatine <=> N1-(3-Aminopropyl)agmatine + CO2 (R13284, EC 4.1.1.127). Catalysed by carboxyaminopropylagmatine decarboxylase: nspC.
- L-Glutamate 5-semialdehyde => L-Glutamate. L-Glutamate 5-semialdehyde + NAD+ + H2O <=> L-Glutamate + NADH + H+ (R00245, EC 1.2.1.88). Catalysed by 1-pyrroline-5-carboxylate dehydrogenase: pruA.
- (S)-1-Pyrroline-5-carboxylate => L-Glutamate. (S)-1-Pyrroline-5-carboxylate + NAD+ + 2 H2O <=> L-Glutamate + NADH + H+ (R00707, EC 1.2.1.88). Catalysed by 1-pyrroline-5-carboxylate dehydrogenase: pruA.
- L-1-Pyrroline-3-hydroxy-5-carboxylate => Hydroxyproline. Hydroxyproline + NAD+ <=> L-1-Pyrroline-3-hydroxy-5-carboxylate + NADH + H+ (R03291, EC 1.5.1.2). Catalysed by pyrroline-5-carboxylate reductase: proC.
- Hydroxyproline => (S)-1-Pyrroline-5-carboxylate. Hydroxyproline <=> (S)-1-Pyrroline-5-carboxylate + H2O (R11819, EC 4.2.1.172). Catalysed by trans-4-hydroxy-L-proline dehydratase: EP073_08865.
- L-1-Pyrroline-3-hydroxy-5-carboxylate => Hydroxyproline. Hydroxyproline + NADP+ <=> L-1-Pyrroline-3-hydroxy-5-carboxylate + NADPH + H+ (R03293, EC 1.5.1.2). Catalysed by pyrroline-5-carboxylate reductase: proC.
- L-4-Hydroxyglutamate semialdehyde => L-erythro-4-Hydroxyglutamate. L-erythro-4-Hydroxyglutamate + NADH + H+ <=> L-4-Hydroxyglutamate semialdehyde + NAD+ + H2O (R05051, EC 1.2.1.88). Catalysed by 1-pyrroline-5-carboxylate dehydrogenase: pruA.
- L-erythro-4-Hydroxyglutamate => (4R)-4-Hydroxy-2-oxoglutarate. L-erythro-4-Hydroxyglutamate + 2-Oxoglutarate <=> (4R)-4-Hydroxy-2-oxoglutarate + L-Glutamate (R05052, EC 2.6.1.1). Catalysed by aspartate aminotransferase: EP073_06940.
- L-1-Pyrroline-3-hydroxy-5-carboxylate => L-erythro-4-Hydroxyglutamate. L-1-Pyrroline-3-hydroxy-5-carboxylate + NAD+ + 2 H2O <=> L-erythro-4-Hydroxyglutamate + NADH + H+ (R04444, EC 1.2.1.88). Catalysed by 1-pyrroline-5-carboxylate dehydrogenase: pruA.
- L-1-Pyrroline-3-hydroxy-5-carboxylate => L-erythro-4-Hydroxyglutamate. L-1-Pyrroline-3-hydroxy-5-carboxylate + NADP+ + 2 H2O <=> L-erythro-4-Hydroxyglutamate + NADPH + H+ (R04445, EC 1.2.1.88). Catalysed by 1-pyrroline-5-carboxylate dehydrogenase: pruA.
- Carboxynorspermidine => Norspermidine. Carboxynorspermidine <=> Norspermidine + CO2 (R09082, EC 4.1.1.96). Catalysed by carboxynorspermidine decarboxylase: nspC.

[Modules complete in this genome]
- Proline biosynthesis, glutamate => proline (M00015)
- Proline degradation, proline => glutamate (M00970)
